1-deoxy-D-xylulose 5-phosphate biosynthesis in Nitratireductor indicus C115

Class: Metabolic intermediate biosynthesis. Proteins placed by automatic annotation (unreviewed entries).

Sub-pathway: 1-deoxy-D-xylulose 5-phosphate from D-glyceraldehyde 3-phosphate and pyruvate
Step 1 of 1: 1-deoxy-D-xylulose-5-phosphate synthase (EC 2.2.1.7). Genes: dxs (NA8A_15901, K2NPQ5)
  D-glyceraldehyde 3-phosphate + pyruvate + H(+) = 1-deoxy-D-xylulose 5-phosphate + CO2 [RHEA:12605]
